# Glycerolipid metabolism - Cedecea lapagei
KEGG pathway clap00561
Organism: Cedecea lapagei (Prokaryotes > Bacteria > Enterobacteria > Cedecea)
Projected from a reference pathway through KEGG orthologs, so not all of it need apply to this organism.
Class: Metabolism > Lipid metabolism

Acylglycerol degradation (module M00098, partly present)
(1) Triacylglycerol => 1,2-Diacyl-sn-glycerol. Triacylglycerol + H2O <=> 1,2-Diacyl-sn-glycerol + Fatty acid (R02250, EC 3.1.1.3). Catalysed by triacylglycerol lipase: lip (NCTC11466_00919).
(2) 1,2-Diacyl-sn-glycerol => 1-Acylglycerol. 1,2-Diacyl-sn-glycerol + H2O <=> 1-Acylglycerol + Fatty acid (R02687, EC 3.1.1.3). Catalysed by triacylglycerol lipase: lip.
(3) 1-Acylglycerol => Glycerol. Reaction R01351. No gene is listed for this step.

Further reactions
* sn-Glycerol 3-phosphate => 1-Acyl-sn-glycerol 3-phosphate. sn-Glycerol 3-phosphate + Acyl-CoA <=> 1-Acyl-sn-glycerol 3-phosphate + CoA (R00851, EC 2.3.1.15). Catalysed by glycerol-3-phosphate O-acyltransferase: plsB (NCTC11466_04300).
* 1-Acyl-sn-glycerol 3-phosphate => Phosphatidate. Phosphatidate + CoA <=> 1-Acyl-sn-glycerol 3-phosphate + Acyl-CoA (R02241, EC 2.3.1.51). Catalysed by 1-acyl-sn-glycerol-3-phosphate acyltransferase: plsC (NCTC11466_00532).
* Glycerol => sn-Glycerol 3-phosphate. ATP + Glycerol <=> ADP + sn-Glycerol 3-phosphate (R00847, EC 2.7.1.30). Catalysed by glycerol kinase: glpK (NCTC11466_04497).
* Acyl phosphate + sn-Glycerol 3-phosphate => 1-Acyl-sn-glycerol 3-phosphate. Acyl phosphate + sn-Glycerol 3-phosphate <=> 1-Acyl-sn-glycerol 3-phosphate + Orthophosphate (R12241, EC 2.3.1.275). Catalysed by acyl phosphate:glycerol-3-phosphate acyltransferase: plsY (NCTC11466_03970).
* 1,2-Diacyl-sn-glycerol => Phosphatidate. ATP + 1,2-Diacyl-sn-glycerol <=> ADP + Phosphatidate (R02240, EC 2.7.1.107). Catalysed by diacylglycerol kinase (ATP): dgkA (NCTC11466_04299).
* Glycerone => Glycerone phosphate. ATP + Glycerone <=> ADP + Glycerone phosphate (R01011, EC 2.7.1.29). Catalysed by glycerone kinase: dhaK (NCTC11466_00425).
* D-Glyceraldehyde <=> D-Glycerate. D-Glyceraldehyde + NAD+ + H2O <=> D-Glycerate + NADH + H+ (R01752, EC 1.2.1.3). Catalysed by aldehyde dehydrogenase (NAD+): NCTC11466_02362.
* D-Glycerate => 2-Phospho-D-glycerate. D-Glycerate + ATP <=> 2-Phospho-D-glycerate + ADP (R08572, EC 2.7.1.165). Catalysed by glycerate 2-kinase: glxK_1 (NCTC11466_00326), glxK_2 (NCTC11466_04584).
* Acyl-[acyl-carrier protein] => Acyl phosphate. Acyl-[acyl-carrier protein] + Orthophosphate <=> Acyl phosphate + Acyl-carrier protein (R12240, EC 2.3.1.274). Catalysed by phosphate acyltransferase: plsX (NCTC11466_02807).
